Phytohormone action > cytokinin > biosynthesis > adenylate isopentenyltransferase
Triticum turgidum, MapMan bin assignment (PLAZA 5.0)

Identifier: 11.4.1.1
Parent bin: Phytohormone action > cytokinin > biosynthesis

Genes assigned to this bin (7):
TRITD3Av1G051960, TRITD3Av1G175330, TRITD3Bv1G056360, TRITD5Av1G131900, TRITD5Av1G226810, TRITD5Bv1G110930, TRITD5Bv1G225750
